# Protein modification > phosphorylation > protein serine/threonine phosphatase superfamily > PPP Fe-Zn-dependent phosphatase families > Shewanella-like phosphatase (SLP)

Organism: Gossypium hirsutum
Source: MapMan bin assignment (PLAZA 5.0)

Genes assigned to this bin (4):
Gohir.D13G240500, Gohir.A09G213606, Gohir.A13G234800, Gohir.D09G212200

Identifier: 18.4.25.1.8
Parent bin: Protein modification > phosphorylation > protein serine/threonine phosphatase superfamily > PPP Fe-Zn-dependent phosphatase families
